UDP-N-acetyl-alpha-D-glucosamine biosynthesis in Rickenella mellea

Class: Nucleotide-sugar biosynthesis. Proteins placed by automatic annotation (unreviewed entries).

Sub-pathway: N-acetyl-alpha-D-glucosamine 1-phosphate from alpha-D-glucosamine 6-phosphate (route I)
Step 1 of 2: glucosamine-phosphate N-acetyltransferase (EC 2.3.1.4). Genes: BD410DRAFT_772974 (A0A4Y7PZ05)
  D-glucosamine 6-phosphate + acetyl-CoA = N-acetyl-D-glucosamine 6-phosphate + CoA + H(+) [RHEA:10292]
Step 2 of 2: phosphoacetylglucosamine mutase (EC 5.4.2.3). Genes: BD410DRAFT_760085 (A0A4Y7QMN8)
  N-acetyl-alpha-D-glucosamine 1-phosphate = N-acetyl-D-glucosamine 6-phosphate [RHEA:23804]

Sub-pathway: alpha-D-glucosamine 6-phosphate from D-fructose 6-phosphate
Step 1 of 1: glutamine--fructose-6-phosphate transaminase (isomerizing) (EC 2.6.1.16). Genes: BD410DRAFT_819903 (A0A4Y7QD08)
  D-fructose 6-phosphate + L-glutamine = D-glucosamine 6-phosphate + L-glutamate [RHEA:13237]

Not placed at a step:
Other members. Genes: BD410DRAFT_43491 (A0A4R5XFA3)
